AGORA2 Enterorhabdus caecimuris B7: Vitamin B6 metabolism
Organism: Enterorhabdus caecimuris B7
7 reactions and 5 genes.

1. Erythrose 4-phosphate dehydrogenase (E4PD), EC 1.2.1.72
   D-Erythrose 4-phosphate + Water + Nicotinamide adenine dinucleotide ⇌ 4-Phospho-D-erythronate + 2 proton + Nicotinamide adenine dinucleotide - reduced  (cytosol)
   Genes: gap [C811_RS06450]

2. Pyridoxine biosynthesis glutamine amidotransferase (PLPS), EC 2.4.2.-
   Glyceraldehyde 3-phosphate + L-glutamine + D-ribulose 5-phosphate(2-) → L-glutamate + 3 Water + proton + hydrogenphosphate + Pyridoxal 5-phosphate  (cytosol)

3. O-Phospho-4-hydroxy-L-threonine:2-oxoglutarate aminotransferase (OHPBAT), EC 2.6.1.52
   L-glutamate + 2-Oxo-3-hydroxy-4-phosphobutanoate ⇌ 2-Oxoglutarate + O-Phospho-4-hydroxy-L-threonine  (cytosol)
   Genes: serC [C811_RS06300]

4. 4-Hydroxy-L-threonine synthase (4HTHRS), EC 4.2.3.1
   Water + O-Phospho-4-hydroxy-L-threonine → 4-Hydroxy-L-threonine + hydrogenphosphate  (cytosol)
   Genes: thrC [C811_RS10345]

5. Pyridoxamine Kinase (PYDAMK), EC 2.7.1.35
   ATP + Pyridoxamine → ADP + proton + Pyridoxamine 5-phosphate  (cytosol)
   Genes: C811_RS12300 or C811_RS08910

6. Pyridoxal Kinase (PYDXK), EC 2.7.1.35
   ATP + Pyridoxal → ADP + proton + Pyridoxal 5-phosphate  (cytosol)
   Genes: C811_RS12300 or C811_RS08910

7. Pyridoxine Kinase (PYDXNK), EC 2.7.1.35
   ATP + Pyridoxine → ADP + proton + Pyridoxine 5-phosphate  (cytosol)
   Genes: C811_RS08910 or C811_RS12300